One subsystem of Gut microbiome atlas model msp_0460, a genome-scale metabolic model of unclassified Bacteroides (metagenomic species pangenome msp_0460): 4 reactions.
The model file names no subsystems; reactions are grouped by the subsystem or pathway that their identifiers have in BiGG, VMH, KEGG or MetaCyc, so a group may be only a fragment of its pathway.

1. 4-Hydroxybenzoate carboxy-lyase, EC 4.1.1.61
   H+ + 4-Hydroxybenzoate → CO2 + Phenol  (cytosol)

2. 4-Nitrophenyl phosphate phosphohydrolase, EC 3.1.3.1, 3.1.3.2, 3.1.3.41
   H2O + 4-Nitrophenyl phosphate → Phosphate + H+ + PNP  (cytosol)

3. Acylamide aminohydrolase, EC 3.5.1.4
   H2O + Benzamide → NH3 + Benzoate  (cytosol)

4. Nitrile aminohydrolase, EC 3.5.5.1
   2 H2O + Cyanobenzene ⇌ NH3 + Benzoate  (cytosol)

Subsystem: Aminobenzoate degradation